Organism: Moritella marina ATCC 15381. Proteins placed by automatic annotation (unreviewed entries).

Member: tRNA (guanine(46)-N(7))-methyltransferase (EC 2.1.1.33). Genes: trmB (FR932_19620, A0A5J6WTY6)
  guanosine(46) in tRNA + S-adenosyl-L-methionine = N(7)-methylguanosine(46) in tRNA + S-adenosyl-L-homocysteine [RHEA:42708]

Pathway: N(7)-methylguanine-tRNA biosynthesis (trna modification) in Moritella marina ATCC 15381.
